Path2Models BMID000000140564: Fatty acid biosynthesis
Organism: Phytophthora infestans (strain T30-4)
45 reactions and 17 genes.
The model assigns no subsystems; reactions are grouped by the KEGG pathway of their KEGG reaction, so a group may be only a fragment of its pathway. Arrows are two-way because the pipeline did not curate directions.

1. Hexadecanoyl-[acyl-carrier protein]:malonyl-CoA C-acyltransferase(decarboxylating, oxoacyl- and enoyl-reducing), EC 1.3.1.9, 2.3.1.86
   H(+) + NADH(2-) + trans-Hexadec-2-enoyl-[acp] ⇌ NAD(+) + palmitoyl-[acyl-carrier protein]  (intracellular)
   Genes: PITG_10922

2. R07762, EC 2.3.1.179, 2.3.1.199, 2.3.1.41
   CO(2) + 3-Oxostearoyl-[acp] + holo-[acyl-carrier protein] ⇌ carboxyacetyl-[acyl-carrier protein] + palmitoyl-[acyl-carrier protein]  (intracellular)
   Genes: PITG_00300

3. Oleoyl-[acyl-carrier protein] hydrolase, EC 2.3.1.85, 3.1.2.14
   H2O + palmitoyl-[acyl-carrier protein] ⇌ H(+) + palmitate + holo-[acyl-carrier protein]  (intracellular)
   Genes: PITG_10922

4. Tetradecanoyl-[acyl-carrier protein]:malonyl-[acyl-carrier-protein] C-acyltransferase (decarboxylating), EC 2.3.1.179, 2.3.1.180, 2.3.1.41, 2.3.1.85, 2.3.1.86
   CO(2) + 3-oxopalmitoyl-[acyl-carrier protein] + holo-[acyl-carrier protein] ⇌ carboxyacetyl-[acyl-carrier protein] + myristoyl-[acyl-carrier protein]  (intracellular)
   Genes: PITG_00300 or PITG_10922

5. dodecanoyl-[acyl-carrier-protein]:malonyl-[acyl-carrier-protein] C-acyltransferase (decarboxylating), EC 2.3.1.179, 2.3.1.180, 2.3.1.41, 2.3.1.85, 2.3.1.86
   CO(2) + 3-Oxotetradecanoyl-[acp] + holo-[acyl-carrier protein] ⇌ carboxyacetyl-[acyl-carrier protein] + a dodecanoyl-[acp]  (intracellular)
   Genes: PITG_00300 or PITG_10922

6. Dodecanoyl-[acyl-carrier protein]:malonyl-CoA C-acyltransferase(decarboxylating, oxoacyl- and enoyl-reducing), EC 1.3.1.9, 2.3.1.86
   H(+) + NADH(2-) + trans-Dodec-2-enoyl-[acp] ⇌ a dodecanoyl-[acp] + NAD(+)  (intracellular)
   Genes: PITG_10922

7. Dodecanoyl-[acyl-carrier protein]: malonyl-CoA C-acyltransferase(decarboxylating, oxoacyl- and enoyl-reducing and thioester-hydrolysing), EC 1.3.1.10, 2.3.1.85
   H(+) + trans-Dodec-2-enoyl-[acp] + NADPH ⇌ NADP(+) + a dodecanoyl-[acp]  (intracellular)
   Genes: PITG_10922

8. (3R)-3-Hydroxypalmitoyl-[acyl-carrier-protein]:NADP+ oxidoreductase, EC 1.1.1.100, 2.3.1.85, 2.3.1.86
   H(+) + 3-oxopalmitoyl-[acyl-carrier protein] + NADPH ⇌ (3R)-3-Hydroxypalmitoyl-[acyl-carrier protein] + NADP(+)  (intracellular)
   Genes: PITG_10922

9. (3R)-3-Hydroxypalmitoyl-[acyl-carrier-protein] hydro-lyase, EC 2.3.1.85, 2.3.1.86, 4.2.1.59, 4.2.1.61
   H2O + trans-Hexadec-2-enoyl-[acp] ⇌ (3R)-3-Hydroxypalmitoyl-[acyl-carrier protein]  (intracellular)
   Genes: PITG_10922

10. (3R)-3-Hydroxytetradecanoyl-[acyl-carrier-protein]:NADP+ oxidoreductase, EC 1.1.1.100, 2.3.1.85, 2.3.1.86
   H(+) + 3-Oxotetradecanoyl-[acp] + NADPH ⇌ (3R)-3-Hydroxytetradecanoyl-[acyl-carrier protein] + NADP(+)  (intracellular)
   Genes: PITG_10922

11. (3R)-3-Hydroxypalmitoyl-[acyl-carrier-protein] hydro-lyase, EC 2.3.1.85, 2.3.1.86, 4.2.1.59, 4.2.1.61
   H2O + trans-Tetradec-2-enoyl-[acp] ⇌ (3R)-3-Hydroxytetradecanoyl-[acyl-carrier protein]  (intracellular)
   Genes: PITG_10922

12. (3R)-3-Hydroxydodecanoyl-[acyl-carrier-protein]:NADP+ oxidoreductase, EC 1.1.1.100, 2.3.1.85, 2.3.1.86
   H(+) + 3-Oxododecanoyl-[acp] + NADPH ⇌ (R)-3-Hydroxydodecanoyl-[acp] + NADP(+)  (intracellular)
   Genes: PITG_10922

13. (3R)-3-Hydroxybutanoyl-[acyl-carrier-protein] hydro-lyase, EC 2.3.1.85, 2.3.1.86, 4.2.1.58, 4.2.1.59, 4.2.1.60, 4.2.1.61
   H2O + trans-Dodec-2-enoyl-[acp] ⇌ (R)-3-Hydroxydodecanoyl-[acp]  (intracellular)
   Genes: PITG_10922

14. (3R)-3-Hydroxydecanoyl-[acyl-carrier-protein]:NADP+ oxidoreductase, EC 1.1.1.100, 2.3.1.85, 2.3.1.86
   H(+) + 3-Oxodecanoyl-[acp] + NADPH ⇌ (3R)-3-Hydroxydecanoyl-[acyl-carrier protein] + NADP(+)  (intracellular)
   Genes: PITG_10922

15. (3R)-3-Hydroxybutanoyl-[acyl-carrier-protein] hydro-lyase, EC 2.3.1.85, 2.3.1.86, 4.2.1.58, 4.2.1.59, 4.2.1.60, 4.2.1.61
   H2O + trans-Dec-2-enoyl-[acp] ⇌ (3R)-3-Hydroxydecanoyl-[acyl-carrier protein]  (intracellular)
   Genes: PITG_10922

16. (3R)-3-Hydroxyoctanoyl-[acyl-carrier-protein]:NADP+ oxidoreductase, EC 1.1.1.100, 2.3.1.85, 2.3.1.86
   H(+) + 3-Oxooctanoyl-[acp] + NADPH ⇌ (3R)-3-Hydroxyoctanoyl-[acyl-carrier protein] + NADP(+)  (intracellular)
   Genes: PITG_10922

17. (3R)-3-Hydroxybutanoyl-[acyl-carrier-protein] hydro-lyase, EC 2.3.1.85, 2.3.1.86, 4.2.1.58, 4.2.1.59, 4.2.1.61
   H2O + trans-Oct-2-enoyl-[acp] ⇌ (3R)-3-Hydroxyoctanoyl-[acyl-carrier protein]  (intracellular)
   Genes: PITG_10922

18. (3R)-3-Hydroxyhexanoyl-[acyl-carrier-protein]:NADP+ oxidoreductase, EC 1.1.1.100, 2.3.1.85, 2.3.1.86
   H(+) + 3-Oxohexanoyl-[acp] + NADPH ⇌ (R)-3-Hydroxyhexanoyl-[acp] + NADP(+)  (intracellular)
   Genes: PITG_10922

19. (3R)-3-Hydroxybutanoyl-[acyl-carrier-protein] hydro-lyase, EC 2.3.1.85, 2.3.1.86, 4.2.1.58, 4.2.1.59
   H2O + trans-Hex-2-enoyl-[acp] ⇌ (R)-3-Hydroxyhexanoyl-[acp]  (intracellular)
   Genes: PITG_10922

20. (3R)-3-Hydroxybutanoyl-[acyl-carrier protein]:NADP+ oxidoreductase, EC 1.1.1.100, 2.3.1.85, 2.3.1.86
   H(+) + acetoacetyl-[acyl-carrier protein] + NADPH ⇌ NADP(+) + (3R)-3-Hydroxybutanoyl-[acyl-carrier protein]  (intracellular)
   Genes: PITG_10922

21. (3R)-3-Hydroxybutanoyl-[acyl-carrier-protein] hydro-lyase, EC 4.2.1.58, 4.2.1.59
   H2O + But-2-enoyl-[acyl-carrier protein] ⇌ (3R)-3-Hydroxybutanoyl-[acyl-carrier protein]  (intracellular)
   Genes: PITG_10922

22. R07763, EC 1.1.1.100
   H(+) + 3-Oxostearoyl-[acp] + NADPH ⇌ 3-Hydroxyoctadecanoyl-[acp] + NADP(+)  (intracellular)
   Genes: PITG_00127

23. R07764, EC 4.2.1.134
   H2O + (2E)-Octadecenoyl-[acp] ⇌ 3-Hydroxyoctadecanoyl-[acp]  (intracellular)
   Genes: PITG_14831

24. Hexadecanoyl-[acyl-carrier protein:malonyl-CoA C-acyltransferase(decarboxylating, oxoacyl- and enoyl-reducing and thioester-hydrolysing), EC 1.3.1.10, 2.3.1.85
   H(+) + trans-Hexadec-2-enoyl-[acp] + NADPH ⇌ NADP(+) + palmitoyl-[acyl-carrier protein]  (intracellular)
   Genes: PITG_10922

25. Tetradecanoyl-[acyl-carrier protein]:malonyl-CoA C-acyltransferase(decarboxylating, oxoacyl- and enoyl-reducing and thioester-hydrolysing), EC 1.3.1.10, 2.3.1.85
   H(+) + trans-Tetradec-2-enoyl-[acp] + NADPH ⇌ NADP(+) + myristoyl-[acyl-carrier protein]  (intracellular)
   Genes: PITG_10922

26. Tetradecanoyl-[acyl-carrier protein]:malonyl-CoA C-acyltransferase(decarboxylating, oxoacyl- and enoyl-reducing), EC 1.3.1.9, 2.3.1.86
   H(+) + NADH(2-) + trans-Tetradec-2-enoyl-[acp] ⇌ myristoyl-[acyl-carrier protein] + NAD(+)  (intracellular)
   Genes: PITG_10922

27. Decanoyl-[acyl-carrier protein]:malonyl-CoA C-acyltransferase(decarboxylating, oxoacyl- and enoyl-reducing), EC 1.3.1.9, 2.3.1.86
   H(+) + NADH(2-) + trans-Dec-2-enoyl-[acp] ⇌ decanoyl-[acyl-carrier protein] + NAD(+)  (intracellular)
   Genes: PITG_10922

28. Decanoyl-[acyl-carrier protein]:malonyl-[acyl-carrier-protein] C-acyltransferase (decarboxylating), EC 2.3.1.179, 2.3.1.180, 2.3.1.41, 2.3.1.85, 2.3.1.86
   CO(2) + 3-Oxododecanoyl-[acp] + holo-[acyl-carrier protein] ⇌ decanoyl-[acyl-carrier protein] + carboxyacetyl-[acyl-carrier protein]  (intracellular)
   Genes: PITG_00300 or PITG_10922

29. Decanoyl-[acyl-carrier protein]:malonyl-CoA C-acyltransferase(decarboxylating, oxoacyl- and enoyl-reducing and thioester-hydrolysing), EC 1.3.1.10, 2.3.1.85
   H(+) + trans-Dec-2-enoyl-[acp] + NADPH ⇌ decanoyl-[acyl-carrier protein] + NADP(+)  (intracellular)
   Genes: PITG_10922

30. Octanoyl-[acyl-carrier protein]:malonyl-CoA C-acyltransferase(decarboxylating, oxoacyl- and enoyl-reducing and thioester-hydrolysing), EC 1.3.1.10, 2.3.1.85
   H(+) + trans-Oct-2-enoyl-[acp] + NADPH ⇌ NADP(+) + octanoyl-[acyl-carrier protein]  (intracellular)
   Genes: PITG_10922

31. Hexanoyl-[acyl-carrier protein]:oxoacyl- and enoyl-reducing and thioester-hydrolysing), EC 1.3.1.10, 2.3.1.85
   H(+) + trans-Hex-2-enoyl-[acp] + NADPH ⇌ Hexanoyl-[acp] + NADP(+)  (intracellular)
   Genes: PITG_10922

32. hexanoyl-[acyl-carrier protein]:malonyl-[acyl-carrier-protein] C-acyltransferase (decarboxylating), EC 2.3.1.179, 2.3.1.180, 2.3.1.41, 2.3.1.85, 2.3.1.86
   CO(2) + 3-Oxooctanoyl-[acp] + holo-[acyl-carrier protein] ⇌ carboxyacetyl-[acyl-carrier protein] + Hexanoyl-[acp]  (intracellular)
   Genes: PITG_00300 or PITG_10922

33. Hexanoyl-[acyl-carrier protein]:malonyl-CoA C-acyltransferase(decarboxylating, oxoacyl- and enoyl-reducing), EC 1.3.1.9, 2.3.1.86
   H(+) + NADH(2-) + trans-Hex-2-enoyl-[acp] ⇌ Hexanoyl-[acp] + NAD(+)  (intracellular)
   Genes: PITG_10922

34. Octanoyl-[acyl-carrier protein]:malonyl-CoA C-acyltransferase(decarboxylating, oxoacyl- and enoyl-reducing), EC 1.3.1.9, 2.3.1.86
   H(+) + NADH(2-) + trans-Oct-2-enoyl-[acp] ⇌ NAD(+) + octanoyl-[acyl-carrier protein]  (intracellular)
   Genes: PITG_10922

35. Butyryl-[acyl-carrier protein]:malonyl-CoA C-acyltransferase(decarboxylating, oxoacyl- and enoyl-reducing), EC 1.3.1.9, 2.3.1.86
   H(+) + NADH(2-) + But-2-enoyl-[acyl-carrier protein] ⇌ Butyryl-[acp] + NAD(+)  (intracellular)
   Genes: PITG_10922

36. butyryl-[acyl-carrier protein]:malonyl-[acyl-carrier-protein] C-acyltransferase (decarboxylating), EC 2.3.1.179, 2.3.1.180, 2.3.1.41, 2.3.1.85, 2.3.1.86
   CO(2) + 3-Oxohexanoyl-[acp] + holo-[acyl-carrier protein] ⇌ carboxyacetyl-[acyl-carrier protein] + Butyryl-[acp]  (intracellular)
   Genes: PITG_00300 or PITG_10922

37. Butyryl-[acyl-carrier protein]:malonyl-CoA C-acyltransferase(decarboxylating, oxoacyl- and enoyl-reducing and thioester-hydrolysing), EC 1.3.1.10
   H(+) + But-2-enoyl-[acyl-carrier protein] + NADPH ⇌ Butyryl-[acp] + NADP(+)  (intracellular)
   Genes: PITG_10922

38. Octanoyl-[acyl-carrier protein]:malonyl-[acyl-carrier-protein] C-acyltransferase (decarboxylating), EC 2.3.1.179, 2.3.1.180, 2.3.1.41, 2.3.1.85, 2.3.1.86
   CO(2) + 3-Oxodecanoyl-[acp] + holo-[acyl-carrier protein] ⇌ carboxyacetyl-[acyl-carrier protein] + octanoyl-[acyl-carrier protein]  (intracellular)
   Genes: PITG_00300 or PITG_10922

39. Acyl-[acyl-carrier-protein]:malonyl-[acyl-carrier-protein] C-acyltransferase (decarboxylating), EC 2.3.1.179, 2.3.1.180, 2.3.1.41, 2.3.1.85, 2.3.1.86
   acetyl-[acyl-carrier protein] + carboxyacetyl-[acyl-carrier protein] ⇌ acetoacetyl-[acyl-carrier protein] + CO(2) + holo-[acyl-carrier protein]  (intracellular)
   Genes: PITG_10922 or PITG_00300

40. Malonyl-CoA:[acyl-carrier-protein] S-malonyltransferase, EC 2.3.1.0, 2.3.1.39, 2.3.1.85, 2.3.1.86
   CoA + carboxyacetyl-[acyl-carrier protein] ⇌ malonyl-CoA(5-) + holo-[acyl-carrier protein]  (intracellular)
   Genes: PITG_10922

41. acetyl-CoA:[acyl-carrier-protein] S-acetyltransferase, EC 2.3.1.179, 2.3.1.180, 2.3.1.38, 2.3.1.41, 2.3.1.85, 2.3.1.86
   CoA + acetyl-[acyl-carrier protein] ⇌ acetyl-CoA(4-) + holo-[acyl-carrier protein]  (intracellular)
   Genes: PITG_10922

42. Acetyl-CoA:carbon-dioxide ligase (ADP-forming), EC 6.4.1.2
   H(+) + malonyl-CoA(5-) + ADP + phosphate ⇌ acetyl-CoA(4-) + ATP + bicarbonate  (intracellular)
   Genes: PITG_18706

43. R07765, EC 1.3.1.93
   H(+) + NADH(2-) + (2E)-Octadecenoyl-[acp] ⇌ Octadecanoyl-[acyl-carrier protein] + NAD(+)  (intracellular)
   Genes: PITG_02274 or PITG_04333

44. Acyl-[acyl-carrier-protein],hydrogen-donor:oxygen oxidoreductase, EC 1.14.19.2
   Oleoyl-[acyl-carrier protein] + 2 H2O + an oxidized electron acceptor ⇌ Octadecanoyl-[acyl-carrier protein] + AH2 + dioxygen  (intracellular)
   Genes: PITG_10195 or PITG_12578

45. Palmitate:CoA ligase (AMP-forming), EC 6.2.1.12, 6.2.1.3
   diphosphate(3-) + AMP + palmitoyl-CoA ⇌ palmitate + CoA + ATP  (intracellular)
   Genes: PITG_01295 or PITG_06566 or PITG_06570 or PITG_08744 or PITG_11656 or PITG_01695 or PITG_04057 or PITG_07029